A KEGG organism pathway
Organism: Macadamia integrifolia (macadamia nut) (Eukaryotes > Plants > Eudicots > Protea family)
Derived from the reference map by orthology, which does not show that the pathway is active here.

[Reaction sequence 1]
(1) GTP => 2,5-Diamino-6-(5-phospho-D-ribosylamino)pyrimidin-4(3H)-one. GTP + 4 H2O <=> Formate + 2,5-Diamino-6-(5-phospho-D-ribosylamino)pyrimidin-4(3H)-one + 2 Orthophosphate (R00425, EC 3.5.4.25). Catalysed by 3,4-dihydroxy 2-butanone 4-phosphate synthase / GTP cyclohydrolase II: 122071889, 122081916, 122087628.
(2) 2,5-Diamino-6-(5-phospho-D-ribosylamino)pyrimidin-4(3H)-one => 5-Amino-6-(5'-phosphoribosylamino)uracil. 2,5-Diamino-6-(5-phospho-D-ribosylamino)pyrimidin-4(3H)-one + H2O <=> 5-Amino-6-(5'-phosphoribosylamino)uracil + Ammonia (R03459, EC 3.5.4.26). Catalysed by diaminohydroxyphosphoribosylaminopyrimidine deaminase / 5-amino-6-(5-phosphoribosylamino)uracil reductase: 122078265, 122093800.
(3) 5-Amino-6-(5'-phosphoribosylamino)uracil => 5-Amino-6-(5'-phospho-D-ribitylamino)uracil. 5-Amino-6-(5'-phospho-D-ribitylamino)uracil + NADP+ <=> 5-Amino-6-(5'-phosphoribosylamino)uracil + NADPH + H+ (R03458, EC 1.1.1.193). Catalysed by diaminohydroxyphosphoribosylaminopyrimidine deaminase / 5-amino-6-(5-phosphoribosylamino)uracil reductase: 122078265, 122093800.
(4) 5-Amino-6-(5'-phospho-D-ribitylamino)uracil => 5-Amino-6-(1-D-ribitylamino)uracil. 5-Amino-6-(5'-phospho-D-ribitylamino)uracil + H2O <=> 5-Amino-6-(1-D-ribitylamino)uracil + Orthophosphate (R07280, EC 3.1.3.104). Catalysed by FMN hydrolase / 5-amino-6-(5-phospho-D-ribitylamino)uracil phosphatase: 122069291, 122069838; 5-amino-6-(5-phospho-D-ribitylamino)uracil phosphatase: 122065174, 122085806.
(5) New starting compound: D-Ribulose 5-phosphate => L-3,4-Dihydroxybutan-2-one 4-phosphate. D-Ribulose 5-phosphate <=> L-3,4-Dihydroxybutan-2-one 4-phosphate + Formate (R07281, EC 4.1.99.12). Catalysed by 3,4-dihydroxy 2-butanone 4-phosphate synthase / GTP cyclohydrolase II: 122071889, 122081916, 122087628.
(6) 5-Amino-6-(1-D-ribitylamino)uracil + L-3,4-Dihydroxybutan-2-one 4-phosphate => 6,7-Dimethyl-8-(D-ribityl)lumazine. 5-Amino-6-(1-D-ribitylamino)uracil + L-3,4-Dihydroxybutan-2-one 4-phosphate <=> 6,7-Dimethyl-8-(D-ribityl)lumazine + 2 H2O + Orthophosphate (R04457, EC 2.5.1.78). Catalysed by 6,7-dimethyl-8-ribityllumazine synthase: 122088828.
(7) 6,7-Dimethyl-8-(D-ribityl)lumazine => Riboflavin. 2 6,7-Dimethyl-8-(D-ribityl)lumazine <=> Riboflavin + 5-Amino-6-(1-D-ribitylamino)uracil (R00066, EC 2.5.1.9). Catalysed by riboflavin synthase: 122094429.
(8) Riboflavin => FMN. ATP + Riboflavin <=> ADP + FMN (R00549, EC 2.7.1.26). Catalysed by riboflavin kinase / FMN hydrolase: 122072039, 122078797.
(9) FMN => FAD. ATP + FMN <=> Diphosphate + FAD (R00161, EC 2.7.7.2). Catalysed by FAD synthetase: 122070572.

[Further reactions]
* FMN => Riboflavin. FMN + H2O <=> Riboflavin + Orthophosphate (R00548, EC 3.1.3.102, 3.1.3.2). Catalysed by tartrate-resistant acid phosphatase type 5: 122061223, 122061306, 122078114, 122078584, 122080248; FMN hydrolase / 5-amino-6-(5-phospho-D-ribitylamino)uracil phosphatase: 122069291, 122069838; riboflavin kinase / FMN hydrolase: 122072039, 122078797.
* FAD => FMN. FAD + H2O <=> AMP + FMN (R00160, EC 3.6.1.18, 3.6.1.9). Catalysed by ectonucleotide pyrophosphatase/phosphodiesterase family member 1/3: 122072230, 122080040; ADP-ribose/FAD diphosphatase: 122064594, 122088429.
* Prenol => Dimethylallyl phosphate. Prenol + ATP <=> Dimethylallyl phosphate + ADP (R12897, EC 2.7.1.-). Catalysed by hydroxyethylthiazole kinase: 122082234, 122091064.

This pathway is Riboflavin metabolism - Macadamia integrifolia (macadamia nut).
KEGG pathway ming00740
Class: Metabolism > Metabolism of cofactors and vitamins

[Modules complete in this genome]
* Riboflavin biosynthesis, plants and bacteria, GTP => riboflavin/FMN/FAD (M00125)
